Fatty acid beta-oxidation in Blastomyces percursus

Class: Lipid metabolism. Proteins placed by automatic annotation (unreviewed entries).

Member: enoyl-CoA hydratase 2 (EC 4.2.1.119); (3R)-hydroxyacyl-CoA dehydrogenase (EC 1.1.1.n12). Genes: ACJ73_06633 (A0A1J9Q0C8)
  a (3R)-3-hydroxyacyl-CoA = a (2E)-enoyl-CoA + H2O [RHEA:26526]
  a (3R)-3-hydroxyacyl-CoA + NAD(+) = a 3-oxoacyl-CoA + NADH + H(+) [RHEA:32711]
Other members. Genes: ACJ73_07727 (A0A1J9QXL2)
